Osmoregulated periplasmic glucan (OPG) biosynthesis in Rhodobacter maris

Class: Glycan metabolism. Proteins placed by automatic annotation (unreviewed entries).

Other members. Genes: SAMN05877831_101562 (A0A285RKL1)
